A KEGG organism pathway
Organism: Frederiksenia canicola (Prokaryotes > Bacteria > other Gammaproteobacteria > Frederiksenia)
The steps and any description are KEGG's general ones. This genome's genes are matched to them by orthology.

## Reaction sequence 1
Step 1: Phosphatidate => CDP-diacylglycerol. CTP + Phosphatidate <=> Diphosphate + CDP-diacylglycerol (R01799, EC 2.7.7.41). Catalysed by phosphatidate cytidylyltransferase: A4G17_06350, A4G17_06715.
Step 2: CDP-diacylglycerol => Phosphatidylserine. CDP-diacylglycerol + L-Serine <=> CMP + Phosphatidylserine (R01800, EC 2.7.8.8). Catalysed by CDP-diacylglycerol---serine O-phosphatidyltransferase: pssA (A4G17_04065).
Step 3: Phosphatidylserine => Phosphatidylethanolamine. Phosphatidylserine <=> Phosphatidylethanolamine + CO2 (R02055, EC 4.1.1.65). Catalysed by phosphatidylserine decarboxylase: A4G17_01410.

## Further reactions
* 1,2-Diacyl-sn-glycerol => Phosphatidate. ATP + 1,2-Diacyl-sn-glycerol <=> ADP + Phosphatidate (R02240, EC 2.7.1.107). Catalysed by diacylglycerol kinase (ATP): A4G17_07970.
* Phosphatidylcholine => 1-Acyl-sn-glycero-3-phosphocholine. Phosphatidylcholine + H2O <=> 1-Acyl-sn-glycero-3-phosphocholine + Fatty acid (R01315, EC 3.1.1.4). Catalysed by phospholipase A1/A2: A4G17_07120.
* Phosphatidylcholine => 2-Acyl-sn-glycero-3-phosphocholine. Phosphatidylcholine + H2O <=> 2-Acyl-sn-glycero-3-phosphocholine + Fatty acid (R01316, EC 3.1.1.32). Catalysed by phospholipase A1/A2: A4G17_07120.
* sn-Glycerol 3-phosphate <=> Glycerone phosphate. sn-Glycerol 3-phosphate + NAD+ <=> Glycerone phosphate + NADH + H+ (R00842, EC 1.1.1.94). Catalysed by glycerol-3-phosphate dehydrogenase (NAD(P)+): A4G17_04190.
* 1-Acyl-sn-glycerol 3-phosphate => Phosphatidate. Phosphatidate + CoA <=> 1-Acyl-sn-glycerol 3-phosphate + Acyl-CoA (R02241, EC 2.3.1.51). Catalysed by 1-acyl-sn-glycerol-3-phosphate acyltransferase: A4G17_01670.
* sn-Glycerol 3-phosphate <=> Glycerone phosphate. sn-Glycerol 3-phosphate + NADP+ <=> Glycerone phosphate + NADPH + H+ (R00844, EC 1.1.1.94). Catalysed by glycerol-3-phosphate dehydrogenase (NAD(P)+): A4G17_04190.
* sn-Glycerol 3-phosphate <=> Glycerone phosphate. sn-Glycerol 3-phosphate + FAD <=> Glycerone phosphate + FADH2 (R00848, EC 1.1.5.3). Catalysed by glycerol-3-phosphate dehydrogenase: A4G17_02155; glycerol-3-phosphate dehydrogenase subunit B: A4G17_02160; glycerol-3-phosphate dehydrogenase subunit C: A4G17_02165.
* sn-Glycerol 3-phosphate => 1-Acyl-sn-glycerol 3-phosphate. sn-Glycerol 3-phosphate + Acyl-CoA <=> 1-Acyl-sn-glycerol 3-phosphate + CoA (R00851, EC 2.3.1.15). Catalysed by glycerol-3-phosphate O-acyltransferase: A4G17_04970.
* sn-Glycerol 3-phosphate => CDP-glycerol. CTP + sn-Glycerol 3-phosphate <=> Diphosphate + CDP-glycerol (R00856, EC 2.7.7.39). Catalysed by glycerol-3-phosphate cytidylyltransferase: A4G17_00745.
* sn-Glycerol 3-phosphate => 1-Acyl-sn-glycerol 3-phosphate. Acyl phosphate + sn-Glycerol 3-phosphate <=> 1-Acyl-sn-glycerol 3-phosphate + Orthophosphate (R12241, EC 2.3.1.275). Catalysed by acyl phosphate:glycerol-3-phosphate acyltransferase: A4G17_03970.
* Phosphatidylserine => 2-Acyl-sn-glycero-3-phosphoserine. Phosphatidylserine + H2O <=> 2-Acyl-sn-glycero-3-phosphoserine + Fatty acid (R04034, EC 3.1.1.32). Catalysed by phospholipase A1/A2: A4G17_07120.
* Phosphatidylethanolamine => 1-Acyl-sn-glycero-3-phosphoethanolamine. Phosphatidylethanolamine + H2O <=> 1-Acyl-sn-glycero-3-phosphoethanolamine + Fatty acid (R02053, EC 3.1.1.4). Catalysed by phospholipase A1/A2: A4G17_07120.
* Phosphatidylethanolamine => 2-Acyl-sn-glycero-3-phosphoethanolamine. Phosphatidylethanolamine + H2O <=> 2-Acyl-sn-glycero-3-phosphoethanolamine + Fatty acid (R02054, EC 3.1.1.32). Catalysed by phospholipase A1/A2: A4G17_07120.
* 2-Acyl-sn-glycero-3-phosphoethanolamine => Phosphatidylethanolamine. Acyl-[acyl-carrier protein] + 2-Acyl-sn-glycero-3-phosphoethanolamine <=> Acyl-carrier protein + Phosphatidylethanolamine (R04864, EC 2.3.1.40). Catalysed by acyl-[acyl-carrier-protein]-phospholipid O-acyltransferase / long-chain-fatty-acid--[acyl-carrier-protein] ligase: A4G17_00640.
* CDP-diacylglycerol => Phosphatidylglycerophosphate. CDP-diacylglycerol + sn-Glycerol 3-phosphate <=> CMP + Phosphatidylglycerophosphate (R01801, EC 2.7.8.5). Catalysed by CDP-diacylglycerol---glycerol-3-phosphate 3-phosphatidyltransferase: A4G17_05295, A4G17_06320.
* Phosphatidylglycerophosphate => Phosphatidylglycerol. Phosphatidylglycerophosphate + H2O <=> Phosphatidylglycerol + Orthophosphate (R02029, EC 3.1.3.27). Catalysed by phosphatidylglycerophosphatase A: A4G17_09860; phosphatidylglycerophosphatase B: A4G17_06695.
* Phosphatidylglycerol => Cardiolipin. 2 Phosphatidylglycerol <=> Cardiolipin + Glycerol (R07390, EC 2.7.8.-). Catalysed by cardiolipin synthase A/B: A4G17_04440.

This pathway is Glycerophospholipid metabolism - Frederiksenia canicola.
KEGG pathway fcl00564
Class: Metabolism > Lipid metabolism

## Modules complete in this genome
* Phosphatidylethanolamine (PE) biosynthesis, PA => PS => PE (M00093)
